S-adenosyl-L-methionine biosynthesis in Thalassospira xianhensis MCCC 1A02616

Class: Amino-acid biosynthesis. Proteins placed by automatic annotation (unreviewed entries).

Sub-pathway: S-adenosyl-L-methionine from L-methionine
Step 1 of 1: methionine adenosyltransferase (EC 2.5.1.6). Genes: metK (TH5_04700, A0A367UHW9)
  L-methionine + ATP + H2O = S-adenosyl-L-methionine + phosphate + diphosphate [RHEA:21080]
